Organism: Carica papaya
Source: PapayaCyc enzyme list, placed on PMN pathways by enzyme name (computationally predicted pathway/genome database)

Reactions in order:
1. a tetrahydrofolate + n-1 H2O => 5,6,7,8-tetrahydrofolate + n-1 L-glutamate (EC 3.4.19.9)
   enzyme: Folatepolyglutamate(n), encoded by EVM.TU.SUPERCONTIG_77.51
   follows step 2
2. a folylpolyglutamate(n) + L-glutamate + ATP => a folylpolyglutamate(n) + phosphate + ADP (EC 6.3.2.17)
   enzyme: Tetrahydrofolate synthase, encoded by EVM.TU.SUPERCONTIG_120.13, EVM.TU.SUPERCONTIG_776.1

Genes (3): EVM.TU.SUPERCONTIG_77.51, EVM.TU.SUPERCONTIG_120.13, EVM.TU.SUPERCONTIG_776.1

The pathway described above is: folate polyglutamylation II

Identifier: PWY-2161B-PMN
Pathway class: Folate Biosynthesis
Linked pathways: tetrahydrofolate biosynthesis II

Summary (from the reference record of this pathway):
General background: Folates represent key compounds involved in one-carbon metabolism including the biosynthesis of methionine, purines, thymidylate and panthotenate [PMID 11337394]. In general, tetrahydrofolates have a γ-linked polyglutamyl tail with up to seven residues linked to the first glutamate which are subject to ongoing synthesis and turnover [PMID 11960743]. The polyglutamyl tail has been discussed as critical pre-condition for enzyme activity; whereas in contrast to that most carriers prefer monoglutamates [PMID 11310973] About the pathway: There are two enzymes involved in this pathway, the folylpolyglutamate synthase that catalyzes the conversion of folates to polyglutamates and the γ-glutamyl hydrolase (also referred to as pteroyl-γ-glutamyl hydrolase that catalyzes the opposite reaction. Both folypolylglutamate synthase and γ-glutamyl hydrolase exist in Arabidopsis as small gene families. Three cDNA's encoded for folylpolyglutamate synthetase activity (FPGS) but did not exhibit any dihydrofolate synthetase activity (DHFS). The FPGS in generating the polyglutamylated isoforms prevent the transport of unconjugated tetrahydrofolates and process their cell-compartment-dependent biosynthesis [PMID 11752472]. The γ-glutamyl hydrolase has been shown to exist in Arabidopsis in a small family of genes that are tandemly arranged on chromosome 1. Two out of those three genes encoding for the hydrolase have been recombinant expressed and partially characterized in E. coli. They differ in terms of their cleavage pattern indicating that they may complement each other in hydrolyzing the polyglutamyl tail in vivo [PMID 15961386]. It is also interesting to notice the finding that folate deglutamylation may occur extracellularly in plants although the physiological meaning remains to be determined [PMID 8912628].
